Lipid metabolism > lipid degradation > phospholipase activities > phospholipase D activities > phospholipase D (PLD-alpha)
Cardamine hirsuta, MapMan bin assignment (PLAZA 5.0)

Identifier: 5.7.2.4.1
Parent bin: Lipid metabolism > lipid degradation > phospholipase activities > phospholipase D activities

Genes assigned to this bin (3):
- CARHR042700
- CARHR188090
- CARHR090840
